Virion - Hepatitis viruses - Sturnira hondurensis
KEGG pathway shon03272
Organism: Sturnira hondurensis (Eukaryotes > Animals > Mammals > Chiroptera)
Genes are placed on KEGG's reference pathway by orthology. The organism may not use every step.
Class: Genetic Information Processing > Information processing in viruses

## Genes
- DPP4 (118985779): dipeptidyl peptidase 4 [K01278; EC 3.4.14.5]
- EGFR (118983507): epidermal growth factor receptor isoform X1 [K04361; EC 2.7.10.1]
- CLDN7 (118974735): claudin-7 [K06087]
- CLDN8 (118975637): claudin-8 [K06087]
- CLDN17 (118975639): claudin-17 [K06087]
- CLDN19 (118977626): claudin-19 [K06087]
- CLDN1 (118982009): claudin-1 [K06087]
- CLDN16 (118982088): claudin-16 isoform X1 [K06087]
- CLDN14 (118983295): claudin-14 [K06087]
- CLDN6 (118985089): claudin-6 [K06087]
- CLDN9 (118985090): claudin-9 [K06087]
- CLDN11 (118987411): claudin-11 [K06087]
- CLDN20 (118991973): claudin-20 [K06087]
- CLDN34 (118992190): claudin-34 [K06087]
- CLDN3 (118992798): claudin-3 [K06087]
- CLDN4 (118992800): claudin-4 [K06087]
- CLDN15 (118992842): claudin-15 [K06087]
- 118992991: putative claudin-24 [K06087]
- 118993062: claudin-22-like [K06087]
- CLDN23 (118993123): claudin-23 [K06087]
- CLDN10 (118994800): claudin-10 isoform X1 [K06087]
- CLDN18 (118997535): claudin-18 isoform X1 [K06087]
- CLDN25 (119000585): putative claudin-25 [K06087]
- CLDN12 (119000961): claudin-12 [K06087]
- CLDN5 (119001859): claudin-5 [K06087]
- CLDN2 (119002037): claudin-2 [K06087]
- OCLN (118976545): occludin [K06088]
- HSPG2 (118977847): basement membrane-specific heparan sulfate proteoglycan core protein isoform X1 [K06255]
- CD9 (119002273): CD9 antigen [K06460]
- CD63 (118975847): CD63 antigen [K06497]
- CD81 (118988329): CD81 antigen [K06508]
- LAMP1 (118984251): lysosome-associated membrane glycoprotein 1 isoform X1 [K06528]
- LAMP2 (118993279): lysosome-associated membrane glycoprotein 2 [K06528]
- EPCAM (119001406): epithelial cell adhesion molecule [K06737]
- TSG101 (118983083): tumor susceptibility gene 101 protein isoform X1 [K12183]
- CHMP4A (118980893): charged multivesicular body protein 4a isoform X1 [K12194]
- CHMP4B (118985386): charged multivesicular body protein 4b [K12194]
- VPS4B (118979404): vacuolar protein-sorting-associated protein 4 [K12196]
- VPS4A (118983801): vacuolar protein-sorting-associated protein 4 [K12196]
- 118996759: charged multivesicular body protein 1b-2 [K12197]
- CHMP1A (119001183): charged multivesicular body protein 1a [K12197]
- CHMP1B (119001975): charged multivesicular body protein 1b [K12197]
- PDCD6IP (119004094): programmed cell death 6-interacting protein isoform X1 [K12200]
- SCARB1 (118991006): scavenger receptor class B member 1 isoform X1 [K13885]
- SLC10A1 (118976939): sodium/bile acid cotransporter [K14341]
- CHMP7 (118975072): charged multivesicular body protein 7 isoform X1 [K15053]
- 118999253: vacuolar protein sorting-associated protein IST1 [K19476]
- IST1 (118999255): vacuolar protein sorting-associated protein IST1 [K19476]
- TGOLN2 (118982455): trans-Golgi network integral membrane protein [K27870]
